Pathway: beta-Lactam resistance - Parabacteroides johnsonii
KEGG pathway pjo01501
Organism: Parabacteroides johnsonii (Prokaryotes > Bacteria > Bacteroidota > Parabacteroides)
Derived from the reference map by orthology, which does not show that the pathway is active here.
Class: Human Diseases > Drug resistance: antimicrobial

[Interactions and regulation (reference wiring, genes placed by orthology)]
  bla inhibits beta-Lactam antibiotics.
  beta-Lactam antibiotics inhibits LK449_04780 [mrcA], mrdA, LK449_14950 [ftsI] and the complex of LK449_02130 [acrB] group (LK449_02130 [acrB], LK449_04015 [acrB], LK449_04130 [acrB], LK449_05515 [acrB], LK449_06080 [acrB], LK449_06170 [acrB], LK449_10730 [acrB], LK449_11525 [acrB], LK449_15670 [acrB], LK449_16725 [acrB], LK449_18480 [acrB]) + LK449_02125 [acrA] group (LK449_02125 [acrA], LK449_04010 [acrA], LK449_04125 [acrA], LK449_05510 [acrA], LK449_06085 [acrA], LK449_06165 [acrA], LK449_10725 [acrA], LK449_11530 [acrA], LK449_15665 [acrA], LK449_16720 [acrA], LK449_18485 [acrA]) + LK449_00750 [tolC] group (LK449_00750 [tolC], LK449_03295 [tolC], LK449_03860 [tolC], LK449_05270 [tolC], LK449_08135 [tolC], LK449_09985 [tolC], LK449_10720 [tolC], LK449_15675 [tolC], LK449_16715 [tolC], LK449_17560 [tolC], LK449_18475 [tolC], LK449_18775 [tolC], LK449_02135 [oprM], LK449_04020 [oprM], LK449_04135 [oprM], LK449_05520 [oprM], LK449_06075 [oprM], LK449_06175 [oprM], LK449_11520 [oprM]).
  beta-Lactam antibiotics indirectly activates LK449_12900 [ampG].
  beta-Lactam antibiotics activates LK449_05770 [blaR1] group (LK449_05770 [blaR1], LK449_07920 [blaR1], LK449_13280 [blaR1], LK449_15565 [blaR1]).
  LK449_05770 [blaR1] group inhibits LK449_05765 [blaI] group (LK449_05765 [blaI], LK449_13285 [blaI], LK449_13335 [blaI], LK449_15570 [blaI]).
  LK449_05765 [blaI] group represses expression of bla.

[Genes]
  LK449_12900: MFS transporter [K08218]
  LK449_05770: TonB-dependent receptor plug domain-containing protein [K02172]
  LK449_07920: M56 family metallopeptidase [K02172]
  LK449_13280: M56 family metallopeptidase [K02172]
  LK449_15565: M56 family metallopeptidase [K02172]
  LK449_05765: BlaI/MecI/CopY family transcriptional regulator [K02171]
  LK449_13285: BlaI/MecI/CopY family transcriptional regulator [K02171]
  LK449_13335: BlaI/MecI/CopY family transcriptional regulator [K02171]
  LK449_15570: BlaI/MecI/CopY family transcriptional regulator [K02171]
  bla (LK449_07480): class A beta-lactamase [K17836; EC 3.5.2.6]
  bla (LK449_13325): class A beta-lactamase [K17836; EC 3.5.2.6]
  LK449_02125: efflux RND transporter periplasmic adaptor subunit [K03585]
  LK449_04010: efflux RND transporter periplasmic adaptor subunit [K03585]
  LK449_04125: efflux RND transporter periplasmic adaptor subunit [K03585]
  LK449_05510: efflux RND transporter periplasmic adaptor subunit [K03585]
  LK449_06085: efflux RND transporter periplasmic adaptor subunit [K03585]
  LK449_06165: efflux RND transporter periplasmic adaptor subunit [K03585]
  LK449_10725: efflux RND transporter periplasmic adaptor subunit [K03585]
  LK449_11530: efflux RND transporter periplasmic adaptor subunit [K03585]
  LK449_15665: efflux RND transporter periplasmic adaptor subunit [K03585]
  LK449_16720: efflux RND transporter periplasmic adaptor subunit [K03585]
  LK449_18485: efflux RND transporter periplasmic adaptor subunit [K03585]
  LK449_02130: efflux RND transporter permease subunit [K18138]
  LK449_04015: multidrug efflux RND transporter permease subunit [K18138]
  LK449_04130: efflux RND transporter permease subunit [K18138]
  LK449_05515: efflux RND transporter permease subunit [K18138]
  LK449_06080: efflux RND transporter permease subunit [K18138]
  LK449_06170: efflux RND transporter permease subunit [K18138]
  LK449_10730: efflux RND transporter permease subunit [K18138]
  LK449_11525: efflux RND transporter permease subunit [K18138]
  LK449_15670: efflux RND transporter permease subunit [K18138]
  LK449_16725: efflux RND transporter permease subunit [K18138]
  LK449_18480: efflux RND transporter permease subunit [K18138]
  LK449_02135: efflux transporter outer membrane subunit [K18139]
  LK449_04020: efflux transporter outer membrane subunit [K18139]
  LK449_04135: TolC family protein [K18139]
  LK449_05520: efflux transporter outer membrane subunit [K18139]
  LK449_06075: efflux transporter outer membrane subunit [K18139]
  LK449_06175: efflux transporter outer membrane subunit [K18139]
  LK449_11520: TolC family protein [K18139]
  LK449_00750: TolC family protein [K12340]
  LK449_03295: TolC family protein [K12340]
  LK449_03860: TolC family protein [K12340]
  LK449_05270: TolC family protein [K12340]
  LK449_08135: TolC family protein [K12340]
  LK449_09985: TolC family protein [K12340]
  LK449_10720: TolC family protein [K12340]
  LK449_15675: TolC family protein [K12340]
  LK449_16715: TolC family protein [K12340]
  LK449_17560: TolC family protein [K12340]
  LK449_18475: TolC family protein [K12340]
  LK449_18775: TolC family protein [K12340]
  LK449_04780: penicillin-binding protein [K05366; EC 2.4.99.28, 3.4.16.4]
  mrdA (LK449_10270): penicillin-binding protein 2 [K05515; EC 3.4.16.4]
  LK449_14950: transpeptidase family protein [K03587; EC 3.4.16.4]

[Modules complete in this genome]
  beta-Lactam resistance, Bla system (M00627)
